EMBL GEMs Nocardiopsis ganjiahuensis DSM 45031: Lysine metabolism
Organism: Nocardiopsis ganjiahuensis DSM 45031
6 reactions and 8 genes.
The model file names no subsystems; reactions are grouped by the subsystem or pathway that their identifiers have in BiGG, VMH, KEGG or MetaCyc, so a group may be only a fragment of its pathway.

1. Lysine oxygenase (LYSMO), EC 1.13.12.2
   L-Lysine + O2 => CO2 + H+ + H2O + 5-Aminopentanamide  (cytosol)
   Genes: WP_026118892.1

2. APENTAMAH, EC 3.5.1.30
   H2O + 5-Aminopentanamide => 5-Aminopentanoate + Ammonia  (cytosol)
   Genes: WP_017584979.1

3. 5-aminopentanoate:2-oxoglutarate aminotransferase (APTNAT), EC 2.6.1.48
   2-Oxoglutarate + 5-Aminopentanoate <=> L-Glutamate + 5-Oxopentanoate  (cytosol)
   Genes: WP_017587980.1

4. Glutarate-semialdehyde:NAD+ oxidoreductase (OXPTNDH), EC 1.2.1.20
   H2O + Nicotinamide adenine dinucleotide + 5-Oxopentanoate => 2 H+ + Nicotinamide adenine dinucleotide - reduced + Glutarate  (cytosol)
   Genes: WP_014912876.1 or WP_017587981.1 or WP_017589201.1 or WP_017589764.1

5. Glutaryl-CoA synthetase (GLCOAS), EC 6.2.1.6
   ATP + Coenzyme A + Glutarate => ADP + Phosphate + Glutaryl-CoA  (cytosol)

6. Glutaryl-CoA dehydrogenase (citosol) (GLUTCOADHc), EC 1.3.99.7
   Flavin adenine dinucleotide oxidized + H+ + Glutaryl-CoA => Crotonoyl-CoA + CO2 + Flavin adenine dinucleotide reduced  (cytosol)
   Genes: WP_017587353.1

Genes: WP_017584979.1, WP_017587980.1, WP_017587353.1, WP_026118892.1, WP_014912876.1, WP_017587981.1, WP_017589201.1, WP_017589764.1